Organism: Sorghum bicolor
Source: MapMan bin assignment (PLAZA 5.0)

Polygalacturonase activities (9):
LOC8054932 LOC8055527 LOC8057102 LOC8057105 LOC8064720 LOC8072332 LOC8073509 LOC8078587 LOC8081203

Pectate lyase (8):
- LOC8055006 (probable pectate lyase 4)
- LOC8059278 (probable pectate lyase 5)
- LOC8065039 (pectate lyase)
- LOC8068765 (pectate lyase)
- LOC8070728 (pectate lyase)
- LOC8071678 (pectate lyase)
- LOC8080293 (probable pectate lyase 8)
- Sobic.008G022800

Acetylesterase (12):
LOC110433292, LOC8057426, LOC8057428, LOC8058760, LOC8060366, LOC8063529, LOC8068680, LOC8072282, LOC8073869, LOC8078062, LOC8079052, Sobic.003G384800

MapMan bin: Cell wall organisation > pectin > modification and degradation
Identifier: 21.3.5
Parent bin: Cell wall organisation > pectin
Child terms with annotated genes: Cell wall organisation > pectin > modification and degradation > polygalacturonase activities (9); Cell wall organisation > pectin > modification and degradation > pectate lyase (8); Cell wall organisation > pectin > modification and degradation > pectin acetylesterase (12)
